CDP-diacylglycerol biosynthesis in Nitrosomonas ureae

Class: Phospholipid metabolism. Proteins placed by automatic annotation (unreviewed entries).

Sub-pathway: CDP-diacylglycerol from sn-glycerol 3-phosphate
Step 3 of 3: phosphatidate cytidylyltransferase (EC 2.7.7.41). Genes: SAMN05216406_10671 (A0A0S3AHN3)
  a 1,2-diacyl-sn-glycero-3-phosphate + CTP + H(+) = a CDP-1,2-diacyl-sn-glycerol + diphosphate [RHEA:16229]
